Organism: Sulfuriroseicoccus oceanibius T37, genome GCF_010681825.2 (Verrucomicrobiota); 8 of 12 orthologous groups of one pathway present.

- AtpA, FoF1-type ATP synthase, alpha subunit (COG0056; EC 7.1.2.2): G3M56_RS08200 (WP_164361929.1, 511 aa)
- AtpD, FoF1-type ATP synthase, beta subunit (COG0055; EC 7.1.2.2): G3M56_RS08210 (WP_164361933.1, 489 aa)
- AtpG, FoF1-type ATP synthase, gamma subunit (COG0224; EC 7.1.2.2): G3M56_RS08205 (WP_164361931.1, 288 aa)
- AtpH, FoF1-type ATP synthase, delta subunit (COG0712; EC 7.1.2.2): G3M56_RS08195 (WP_164361926.1, 132 aa)
- AtpC, FoF1-type ATP synthase, epsilon subunit (COG0355; EC 7.1.2.2): G3M56_RS08215 (WP_164361935.1, 137 aa)
- AtpB, FoF1-type ATP synthase, membrane subunit a (COG0356; EC 7.1.2.2): G3M56_RS08180 (WP_164361921.1, 289 aa)
- AtpF, FoF1-type ATP synthase, membrane subunit b or b' (COG0711; EC 7.1.2.2): G3M56_RS08190 (WP_164361924.1, 181 aa)
- AtpE, FoF1-type ATP synthase, membrane subunit c/Archaeal/vacuolar-type H+-ATPase, subunit K (COG0636; EC 7.1.2.2): G3M56_RS08185 (WP_235203325.1, 89 aa)
Not found in this genome: AtpI (COG3312), AtpZ (COG5336), Atp1 (COG5756), AtpR (COG5757)

Pathway or system: FoF1-type ATP synthase.
